Lipid IV(A) biosynthesis in Tepidimonas charontis

Class: Glycolipid biosynthesis. Proteins placed by automatic annotation (unreviewed entries).

Sub-pathway: lipid IV(A) from (3R)-3-hydroxytetradecanoyl-[acyl-carrier-protein] and UDP-N-acetyl-alpha-D-glucosamine
Step 1 of 6: acyl-[acyl-carrier-protein]--UDP-N-acetylglucosamine O-acyltransferase (EC 2.3.1.129). Genes: lpxA (Tchar_02014, A0A554X9Z0)
  a (3R)-hydroxyacyl-[ACP] + UDP-N-acetyl-alpha-D-glucosamine = a UDP-3-O-[(3R)-3-hydroxyacyl]-N-acetyl-alpha-D-glucosamine + holo-[ACP] [RHEA:67812]
Step 2 of 6: UDP-3-O-acyl-N-acetylglucosamine deacetylase (EC 3.5.1.108). Genes: lpxC (Tchar_00507, A0A554XIQ4)
  a UDP-3-O-[(3R)-3-hydroxyacyl]-N-acetyl-alpha-D-glucosamine + H2O = a UDP-3-O-[(3R)-3-hydroxyacyl]-alpha-D-glucosamine + acetate [RHEA:67816]
Step 4 of 6: UDP-2,3-diacylglucosamine diphosphatase (EC 3.6.1.54). Genes: lpxH_2 (Tchar_01306, A0A554XFC5)
  UDP-2-N,3-O-bis[(3R)-3-hydroxytetradecanoyl]-alpha-D-glucosamine + H2O = 2-N,3-O-bis[(3R)-3-hydroxytetradecanoyl]-alpha-D-glucosaminyl 1-phosphate + UMP + 2 H(+) [RHEA:25213]
Step 6 of 6: tetraacyldisaccharide 4'-kinase (EC 2.7.1.130). Genes: lpxK (Tchar_00757, A0A554XHQ6)
  a lipid A disaccharide + ATP = a lipid IVA + ADP + H(+) [RHEA:67840]
